Organism: Spirodela polyrhiza
Source: MapMan bin assignment (PLAZA 5.0)

Subgroup 1 (1):
Spipo0G0089800

Subgroup 2 (1):
Spipo1G0095200

Subgroup 3 (2):
Spipo1G0071800, Spipo4G0071600

Subgroup 4 (1):
Spipo3G0029600

MapMan bin: Lipid metabolism > lipid degradation > phospholipase activities > phospholipase D activities
Identifier: 5.7.2.4
Parent bin: Lipid metabolism > lipid degradation > phospholipase activities
Child terms with annotated genes: Lipid metabolism > lipid degradation > phospholipase activities > phospholipase D activities > phospholipase D (PLD-alpha) (1); Lipid metabolism > lipid degradation > phospholipase activities > phospholipase D activities > phospholipase D (PLD-beta/gamma) (1); Lipid metabolism > lipid degradation > phospholipase activities > phospholipase D activities > phospholipase D (PLD-delta) (2); Lipid metabolism > lipid degradation > phospholipase activities > phospholipase D activities > phospholipase D (PLD-zeta) (1)
